MapMan bin: Lipid metabolism > lipid degradation > fatty acid degradation > core beta-oxidation > multifunctional enzyme (MFP)
Species: Brachypodium distachyon
Database: MapMan bin assignment (PLAZA 5.0)
Identifier: 5.7.3.2.2
Parent bin: Lipid metabolism > lipid degradation > fatty acid degradation > core beta-oxidation

Genes assigned to this bin (3):
- LOC100842445 (glyoxysomal fatty acid beta-oxidation multifunctional protein MFP-a)
- LOC100826280 (glyoxysomal fatty acid beta-oxidation multifunctional protein MFP-a)
- LOC100827794 (peroxisomal fatty acid beta-oxidation multifunctional protein)
